Organism: Medicago truncatula
Source: MapMan bin assignment (PLAZA 5.0)

Genes assigned to this bin (2):
- Medtr5g068100
- Medtr3g093730

MapMan bin: Phytohormone action > auxin > conjugation and degradation > indole-3-acetic acid carboxyl methyltransferase (MES17)
Identifier: 11.2.3.2
Parent bin: Phytohormone action > auxin > conjugation and degradation
